A KEGG organism pathway
Organism: Acinetobacter sp. BHS4 (Prokaryotes > Bacteria > other Gammaproteobacteria > Acinetobacter)
Genes are placed on KEGG's reference pathway by orthology. The organism may not use every step.

Reaction sequence 1 (genes listed for only part of it):
1. L-Glutamate => 4-Aminobutanoate. Reaction R00261. No gene is listed for this step.
2. 4-Aminobutanoate <=> Succinate semialdehyde. 4-Aminobutanoate + 2-Oxoglutarate <=> Succinate semialdehyde + L-Glutamate (R01648, EC 2.6.1.19). Catalysed by 4-aminobutyrate aminotransferase: gabT (KIP84_01030).
3. Succinate semialdehyde => Succinate. Succinate semialdehyde + NAD+ + H2O <=> Succinate + NADH + H+ (R00713, EC 1.2.1.16). Catalysed by succinate-semialdehyde dehydrogenase / glutarate-semialdehyde dehydrogenase: KIP84_01035, KIP84_14275. Alternatively: Succinate semialdehyde + NADP+ + H2O <=> Succinate + NADPH + H+ (R00714, EC 1.2.1.16, 1.2.1.79). Catalysed by succinate-semialdehyde dehydrogenase / glutarate-semialdehyde dehydrogenase: KIP84_01035, KIP84_14275.

Reaction sequence 2 (genes listed for only part of it):
1. Acetyl-CoA <=> Acetoacetyl-CoA. 2 Acetyl-CoA <=> CoA + Acetoacetyl-CoA (R00238, EC 2.3.1.9). Catalysed by acetyl-CoA C-acetyltransferase: KIP84_03160, KIP84_03205, KIP84_07065, KIP84_08985.
2. Acetoacetyl-CoA + Acetyl-CoA => (S)-3-Hydroxy-3-methylglutaryl-CoA. Reaction R01978. No gene is listed for this step.
3. (S)-3-Hydroxy-3-methylglutaryl-CoA => Acetoacetate + Acetyl-CoA. (S)-3-Hydroxy-3-methylglutaryl-CoA <=> Acetyl-CoA + Acetoacetate (R01360, EC 4.1.3.4). Catalysed by hydroxymethylglutaryl-CoA lyase: KIP84_10645.
4. Acetoacetate <=> (R)-3-Hydroxybutanoate. (R)-3-Hydroxybutanoate + NAD+ <=> Acetoacetate + NADH + H+ (R01361, EC 1.1.1.30). Catalysed by 3-hydroxybutyrate dehydrogenase: KIP84_08910.
5. From the product of step 3: Acetoacetate => Acetone. Reaction R01366. No gene is listed for this step.

Further reactions:
Acetoacetate <=> Acetoacetyl-CoA. Succinyl-CoA + Acetoacetate <=> Succinate + Acetoacetyl-CoA (R00410, EC 2.8.3.5). Catalysed by 3-oxoacid CoA-transferase subunit A: KIP84_08970; 3-oxoacid CoA-transferase subunit B: KIP84_08975.
Succinate <=> Fumarate. Quinone + Succinate <=> Hydroquinone + Fumarate (R02164, EC 1.3.5.1). Catalysed by succinate dehydrogenase flavoprotein subunit: KIP84_04005; succinate dehydrogenase iron-sulfur subunit: KIP84_04010; succinate dehydrogenase cytochrome b subunit: sdhC (KIP84_03995); succinate dehydrogenase membrane anchor subunit: sdhD (KIP84_04000).
(R)-Malate <=> Pyruvate. (R)-Malate + NAD+ <=> Pyruvate + CO2 + NADH + H+ (R00215, EC 1.1.1.83). Catalysed by tartrate dehydrogenase/decarboxylase / D-malate dehydrogenase: KIP84_14295.
Pyruvate => (S)-2-Acetolactate. (S)-2-Acetolactate + CO2 <=> 2 Pyruvate (R00226, EC 2.2.1.6). Catalysed by acetolactate synthase I/II/III large subunit: KIP84_13730, KIP84_15865; acetolactate synthase I/III small subunit: ilvN (KIP84_15860).
(R)-Acetoin <=> (R,R)-Butane-2,3-diol. (R,R)-Butane-2,3-diol + NAD+ <=> (R)-Acetoin + NADH + H+ (R02946, EC 1.1.1.4). Catalysed by (R,R)-butanediol dehydrogenase / meso-butanediol dehydrogenase / diacetyl reductase: KIP84_09070; meso-butanediol dehydrogenase / (S,S)-butanediol dehydrogenase / diacetyl reductase: KIP84_09075.
Diacetyl => (R)-Acetoin. (R)-Acetoin + NAD+ <=> Diacetyl + NADH + H+ (R02855, EC 1.1.1.303). Catalysed by (R,R)-butanediol dehydrogenase / meso-butanediol dehydrogenase / diacetyl reductase: KIP84_09070; meso-butanediol dehydrogenase / (S,S)-butanediol dehydrogenase / diacetyl reductase: KIP84_09075.
Diacetyl => (S)-Acetoin. Diacetyl + NADH + H+ <=> (S)-Acetoin + NAD+ (R09078, EC 1.1.1.304). Catalysed by meso-butanediol dehydrogenase / (S,S)-butanediol dehydrogenase / diacetyl reductase: KIP84_09075.
(S)-Acetoin <=> (S,S)-Butane-2,3-diol. (S,S)-Butane-2,3-diol + NAD+ <=> (S)-Acetoin + NADH + H+ (R03707, EC 1.1.1.76). Catalysed by meso-butanediol dehydrogenase / (S,S)-butanediol dehydrogenase / diacetyl reductase: KIP84_09075.
Butanal => Butanoyl-CoA. Butanal + CoA + NAD+ <=> Butanoyl-CoA + NADH + H+ (R01172, EC 1.2.1.10, 1.2.1.87). Catalysed by acetaldehyde/propanal dehydrogenase: KIP84_08185.
Butanoyl-CoA => Crotonoyl-CoA. Butanoyl-CoA + FAD <=> FADH2 + Crotonoyl-CoA (R01175, EC 1.3.8.1). Catalysed by butyryl-CoA dehydrogenase: KIP84_18000.
Crotonoyl-CoA <=> (S)-3-Hydroxybutanoyl-CoA. (S)-3-Hydroxybutanoyl-CoA <=> Crotonoyl-CoA + H2O (R03026, EC 4.2.1.17). Catalysed by enoyl-CoA hydratase: KIP84_10705, KIP84_10915, KIP84_17995; 3-hydroxyacyl-CoA dehydrogenase / enoyl-CoA hydratase / 3-hydroxybutyryl-CoA epimerase: KIP84_03155; 3-hydroxyacyl-CoA dehydrogenase / enoyl-CoA hydratase / 3-hydroxybutyryl-CoA epimerase / enoyl-CoA isomerase: fadB (KIP84_17065).
(S)-3-Hydroxybutanoyl-CoA <=> Acetoacetyl-CoA. (S)-3-Hydroxybutanoyl-CoA + NAD+ <=> Acetoacetyl-CoA + NADH + H+ (R01975, EC 1.1.1.35). Catalysed by 3-hydroxyacyl-CoA dehydrogenase / enoyl-CoA hydratase / 3-hydroxybutyryl-CoA epimerase: KIP84_03155; 3-hydroxyacyl-CoA dehydrogenase / enoyl-CoA hydratase / 3-hydroxybutyryl-CoA epimerase / enoyl-CoA isomerase: fadB.
(S)-3-Hydroxybutanoyl-CoA <=> Acetoacetyl-CoA. (S)-3-Hydroxybutanoyl-CoA + NADP+ <=> Acetoacetyl-CoA + NADPH + H+ (R01976, EC 1.1.1.157). Catalysed by 3-hydroxybutyryl-CoA dehydrogenase: KIP84_10715, KIP84_10905.
(S)-3-Hydroxybutanoyl-CoA <=> (R)-3-Hydroxybutanoyl-CoA (R03276, EC 5.1.2.3). Catalysed by 3-hydroxyacyl-CoA dehydrogenase / enoyl-CoA hydratase / 3-hydroxybutyryl-CoA epimerase: KIP84_03155; 3-hydroxyacyl-CoA dehydrogenase / enoyl-CoA hydratase / 3-hydroxybutyryl-CoA epimerase / enoyl-CoA isomerase: fadB.
(R)-3-Hydroxybutanoyl-CoA <=> Poly-beta-hydroxybutyrate. n (R)-3-Hydroxybutanoyl-CoA <=> Poly-beta-hydroxybutyrate + n CoA (R04254, EC 2.3.1.304). Catalysed by poly[(R)-3-hydroxyalkanoate] polymerase subunit PhaC: KIP84_06125.
Succinyl-CoA <=> Succinate. Succinyl-CoA + Acetate <=> Acetyl-CoA + Succinate (R10343, EC 2.8.3.18). Catalysed by succinyl-CoA:acetate CoA-transferase: KIP84_01395.
meso-2,3-Butanediol <=> (S)-Acetoin. meso-2,3-Butanediol + NAD+ <=> (S)-Acetoin + NADH + H+ (R10504, EC 1.1.1.-). Catalysed by (R,R)-butanediol dehydrogenase / meso-butanediol dehydrogenase / diacetyl reductase: KIP84_09070.
meso-2,3-Butanediol <=> (R)-Acetoin. meso-2,3-Butanediol + NAD+ <=> (R)-Acetoin + NADH + H+ (R10505, EC 1.1.1.-). Catalysed by meso-butanediol dehydrogenase / (S,S)-butanediol dehydrogenase / diacetyl reductase: KIP84_09075.

Compounds on the reference map, across all species:
Pyruvate; Acetyl-CoA; L-Glutamate; 2-Oxoglutarate; Succinate; Succinyl-CoA; Fumarate; Methanol; Butanoyl-CoA; Acetoacetate; Acetone; Succinate semialdehyde; Butanoic acid; Acetoacetyl-CoA; 4-Aminobutanoate; (S)-3-Hydroxy-3-methylglutaryl-CoA; (R)-Malate; Diacetyl; (R)-Acetoin; Crotonoyl-CoA; 4-Hydroxybutanoic acid; (R)-3-Hydroxybutanoate; (S)-3-Hydroxybutanoyl-CoA; Maleic acid; Butanal; (S)-Acetoin; Propan-2-ol; Vinylacetyl-CoA; Glutaconyl-1-CoA; Butanoylphosphate; 2-Hydroxyglutarate; (R,R)-Butane-2,3-diol; (S,S)-Butane-2,3-diol; 2-Hydroxyglutaryl-CoA; (R)-3-Hydroxybutanoyl-CoA; (R)-3-((R)-3-Hydroxybutanoyloxy)butanoate; (S)-2-Acetolactate; 1-Butanol; Poly-beta-hydroxybutyrate; 3-Butynoate; 3-Butyn-1-al; 3-Butyn-1-ol; 4-Hydroxybutyryl-CoA; Methyl acetate; meso-2,3-Butanediol; Propane; Butane

The pathway described above: Butanoate metabolism - Acinetobacter sp. BHS4
KEGG pathway acie00650
Class: Metabolism > Carbohydrate metabolism

Related pathways:
Glycolysis / Gluconeogenesis; Citrate cycle (TCA cycle); Alanine, aspartate and glutamate metabolism; Arginine and proline metabolism; Pyruvate metabolism; Vitamin B6 metabolism
